Exchange and demand reactions in Gardnerella swidsinskii
Subsystem of 2792979.8 (emmamglass/bacterialvaginosis_interactions), a genome-scale metabolic model of Gardnerella swidsinskii. It holds 72 reactions.

Boundary reactions, extracellular, both ways: fe3; L-ala-L-leu; 5-Methyltetrahydrofolate; 3-Methyl-2-oxobutanoate; Trithionate; FADH2; L-met-L-ala; Supraene; Na+; Farnesylfarnesylgeraniol; UDP-N-acetylglucosamine; fructoselysine; Mg; L-Prolinylglycine; Celloheptaose; Selenocysteine; L-alanine-D-glutamate-meso-2,6-diaminoheptanedioate-D-alanine; 3MOP; hexadecanoyl-acp; Tetradecenoyl-CoA; dAMP; Selenite; Sphinganine 1-phosphate; TPP; Cl-; Ala-Ala; Catechol; Farnesyldiphosphate; Oxaloacetate; K+; Ca2+; tetracosanoate; Mn2+; Co3+; Malonyl-CoA; L-ala-L-gln; Acetyl-ACP; Tetrathionate; Dethiobiotin; Sulfate; Citrate; L-ala-L-his; Ubiquinol-8; methymenaquinol 7; H+; O2; Sulfite; H2O; L-Alanine; L-Arginine; L-Asparagine; L-Aspartate; L-Cysteine; L-Glutamine; L-Glutamate; Glycine; L-Histidine; L-Isoleucine; L-Leucine; L-Lysine; L-Methionine; L-Phenylalanine; L-Proline; L-Serine; L-Threonine; L-Tryptophan; L-Tyrosine; L-Valine; D-Glucose; Co2+; Fe2+.
Boundary reactions, cytosol, leaves the system: Biomass.